Organism: endosymbiont of Euscepes postfasciatus, genome GCF_004296535.1 (Gammaproteobacteria); 1 of 18 orthologous groups of one pathway present.

- Pgk, 3-phosphoglycerate kinase (COG0126; EC 2.7.2.3): NAREPO1_RS00615 (WP_130624080.1, 384 aa)
  (2R)-3-phosphoglycerate + ATP = (2R)-3-phospho-glyceroyl phosphate + ADP
Not found in this genome: Glk (COG0837), Hxk (COG5026), Pgi (COG0166), OxdD (COG2140), PfkA (COG0205), RbsK (COG0524), Pfk2 (COG4809), Fba (COG0191), Fba1 (COG3588), FbaB (COG1830), TpiA (COG0149), GapA (COG0057), GpmA (COG0588), GpmI (COG0696), ApgM (COG3635), Eno (COG0148), PykF (COG0469)

Pathway or system: Glycolysis.
